# Drug metabolism - cytochrome P450 - Mycteria americana (wood stork)
KEGG pathway mame00982
Organism: Mycteria americana (wood stork) (Eukaryotes > Animals > Birds > other Neoaves)
The steps and any description are KEGG's general ones. This genome's genes are matched to them by orthology.
Only part of this genome's gene assignments is listed here.
Class: Metabolism > Xenobiotics biodegradation and metabolism

## Reactions
- Morphine (BAN) => Morphine-3-glucuronide. Morphine + UDP-glucuronate <=> Morphine-3-glucuronide + UDP (R08262, EC 2.4.1.17). Catalysed by glucuronosyltransferase: 142409369, 142414365, 142414647, 142414707.
- Morphine (BAN) => Morphine-6-glucuronide. Morphine + UDP-glucuronate <=> Morphine-6-glucuronide + UDP (R08263, EC 2.4.1.17). Catalysed by glucuronosyltransferase: 142409369, 142414365, 142414647, 142414707.
- Codeine (USP) => Codeine-6-glucuronide. UDP-glucuronate + Codeine <=> UDP + Codeine-6-glucuronide (R08261, EC 2.4.1.17). Catalysed by glucuronosyltransferase: 142409369, 142414365, 142414647, 142414707.
- Aldophosphamide => 4-Glutathionyl cyclophosphamide. Aldophosphamide + Glutathione <=> 4-Glutathionyl cyclophosphamide + H2O (R08280, EC 2.5.1.18). Catalysed by prostaglandin-H2 D-isomerase / glutathione transferase: HPGDS (142409276); glutathione S-transferase kappa 1: GSTK1 (142413767).
- Aldophosphamide => Alcophosphamide. Aldophosphamide + NADH + H+ <=> Alcophosphamide + NAD+ (R08281, EC 1.1.1.1). Catalysed by S-(hydroxymethyl)glutathione dehydrogenase / alcohol dehydrogenase: 142409289; alcohol dehydrogenase 1/7: 142408702.
- Aldophosphamide => Carboxyphosphamide. Aldophosphamide + NAD+ + H2O <=> Carboxyphosphamide + NADH + H+ (R08282, EC 1.2.1.5). Catalysed by aldehyde dehydrogenase (NAD(P)+): 142409997.
- Aldophosphamide => Carboxyphosphamide. Aldophosphamide + NADP+ + H2O <=> Carboxyphosphamide + NADPH + H+ (R08283, EC 1.2.1.5). Catalysed by aldehyde dehydrogenase (NAD(P)+): 142409997.
- 2-Phenyl-1,3-propanediol monocarbamate => 3-Carbamoyl-2-phenylpropionaldehyde. 2-Phenyl-1,3-propanediol monocarbamate + NAD+ <=> 3-Carbamoyl-2-phenylpropionaldehyde + NADH + H+ (R08306, EC 1.1.1.1). Catalysed by S-(hydroxymethyl)glutathione dehydrogenase / alcohol dehydrogenase: 142409289; alcohol dehydrogenase 1/7: 142408702.
- 3-Carbamoyl-2-phenylpropionaldehyde => 3-Carbamoyl-2-phenylpropionic acid. 3-Carbamoyl-2-phenylpropionaldehyde + NAD+ + H2O <=> 3-Carbamoyl-2-phenylpropionic acid + NADH + H+ (R08307, EC 1.2.1.5). Catalysed by aldehyde dehydrogenase (NAD(P)+): 142409997.
- 4-Hydroxy-5-phenyltetrahydro-1,3-oxazin-2-one => 5-Phenyl-1,3-oxazinane-2,4-dione. 4-Hydroxy-5-phenyltetrahydro-1,3-oxazin-2-one + NAD+ <=> 5-Phenyl-1,3-oxazinane-2,4-dione + NADH + H+ (R08310, EC 1.1.1.1). Catalysed by S-(hydroxymethyl)glutathione dehydrogenase / alcohol dehydrogenase: 142409289; alcohol dehydrogenase 1/7: 142408702.
- Citalopram aldehyde => Citalopram propionic acid. Citalopram aldehyde + H2O + Oxygen <=> Citalopram propionic acid + Hydrogen peroxide (R08349, EC 1.2.3.1). Catalysed by aldehyde oxidase: AOX1 (142414610).
